# Exopolysaccharide biosynthesis - Aminobacter sp. MSH1
KEGG pathway amih00543
Organism: Aminobacter sp. MSH1 (Prokaryotes > Bacteria > Alphaproteobacteria > Aminobacter)
The steps and any description are KEGG's general ones. This genome's genes are matched to them by orthology.
Class: Metabolism > Glycan biosynthesis and metabolism

Genes:
- cysE (CO731_03803): Serine acetyltransferase [K00640; EC 2.3.1.30]
- pglI (CO731_02310): succinoglycan biosynthesis protein ExoO [K16555; EC 2.4.-.-]
- CO731_02307: hypothetical protein [K16558; EC 2.-.-.-]
- epsH (CO731_02298): succinoglycan biosynthesis protein ExoU [K16564; EC 2.4.-.-]
- epsL (CO731_02296): exopolysaccharide production protein ExoY [K16566]
- pimB (CO731_02304): colanic acid/amylovoran/stewartan biosynthesis glycosyltransferase WcaL/AmsK/CpsK [K16703; EC 2.4.-.-]
- tuaC (CO731_05379): colanic acid/amylovoran/stewartan biosynthesis glycosyltransferase WcaL/AmsK/CpsK [K16703; EC 2.4.-.-]
- CO731_02306: colanic acid biosynthesis protein [K16710]
